Organism: Pseudomonas oryzae. Proteins placed by automatic annotation (unreviewed entries).

Sub-pathway: thiamine phosphate from 4-amino-2-methyl-5-diphosphomethylpyrimidine and 4-methyl-5-(2-phosphoethyl)-thiazole
Step 1 of 1: thiamine phosphate synthase (EC 2.5.1.3). Genes: thiE (SAMN05216221_4220, A0A1H1ZEM6)
  2-(2-carboxy-4-methylthiazol-5-yl)ethyl phosphate + 4-amino-2-methyl-5-(diphosphooxymethyl)pyrimidine + 2 H(+) = thiamine phosphate + CO2 + diphosphate [RHEA:47848]
  4-methyl-5-(2-phosphooxyethyl)-thiazole + 4-amino-2-methyl-5-(diphosphooxymethyl)pyrimidine + H(+) = thiamine phosphate + diphosphate [RHEA:22328]
  2-[(2R,5Z)-2-carboxy-4-methylthiazol-5(2H)-ylidene]ethyl phosphate + 4-amino-2-methyl-5-(diphosphooxymethyl)pyrimidine + 2 H(+) = thiamine phosphate + CO2 + diphosphate [RHEA:47844]

Sub-pathway: thiamine diphosphate from thiamine phosphate
Step 1 of 1: thiamine-phosphate kinase (EC 2.7.4.16). Genes: thiL (SAMN05216221_3171, A0A1H1WSD9)
  thiamine phosphate + ATP = thiamine diphosphate + ADP [RHEA:15913]

Not placed at a step:
Member: tRNA uracil 4-sulfurtransferase (EC 2.8.1.4). Genes: thiI (SAMN05216221_2978, A0A1H1W7I5)
  [ThiI sulfur-carrier protein]-S-sulfanyl-L-cysteine + a uridine in tRNA + 2 reduced [2Fe-2S]-[ferredoxin] + ATP + H(+) = [ThiI sulfur-carrier protein]-L-cysteine + a 4-thiouridine in tRNA + 2 oxidized [2Fe-2S]-[ferredoxin] + AMP + diphosphate [RHEA:24176]
  [ThiS sulfur-carrier protein]-C-terminal Gly-Gly-AMP + S-sulfanyl-L-cysteinyl-[cysteine desulfurase] + AH2 = [ThiS sulfur-carrier protein]-C-terminal-Gly-aminoethanethioate + L-cysteinyl-[cysteine desulfurase] + A + AMP + 2 H(+) [RHEA:43340]
Member: phosphomethylpyrimidine synthase (EC 4.1.99.17). Genes: thiC (SAMN05216221_2860, A0A1H1VU95)
  5-amino-1-(5-phospho-beta-D-ribosyl)imidazole + S-adenosyl-L-methionine = 4-amino-2-methyl-5-(phosphooxymethyl)pyrimidine + CO + 5'-deoxyadenosine + formate + L-methionine + 3 H(+) [RHEA:24840]
Member: thiazole synthase (EC 2.8.1.10). Genes: thiG (SAMN05216221_3827, A0A1H1YK22)
  [ThiS sulfur-carrier protein]-C-terminal-Gly-aminoethanethioate + 2-iminoacetate + 1-deoxy-D-xylulose 5-phosphate = [ThiS sulfur-carrier protein]-C-terminal Gly-Gly + 2-[(2R,5Z)-2-carboxy-4-methylthiazol-5(2H)-ylidene]ethyl phosphate + 2 H2O + H(+) [RHEA:26297]
Other members. Genes: SAMN05216221_2712 (A0A1H1VB43), SAMN05216221_4221 (A0A1H1ZEC6)

Pathway: thiamine diphosphate biosynthesis (cofactor biosynthesis) in Pseudomonas oryzae.
